One subsystem of AGORA2 Citrobacter amalonaticus FDAARGOS 166, a genome-scale metabolic model of Citrobacter amalonaticus FDAARGOS 166, version 2.01: 127 reactions and 14 genes (part 2 of 2).

reaction | equation | compartment | EC | gene rule | PMID
4-methyl-3-oxo-hexanoyl-ACPNADP+ oxidoreductase | 4-methyl-3-oxo-hexanoyl-ACP + H+ + NADPH ⇌ 4-methyl-3-hydroxy-hexanoyl-ACP + NADP+ | cytosol | 1.1.1.100 | Citrobacter_amalonaticus_FDAARGOS_166__.RAST.CDS.3115 or Citrobacter_amalonaticus_FDAARGOS_166__.RAST.CDS.3641 or Citrobacter_amalonaticus_FDAARGOS_166__.RAST.CDS.2640 or Citrobacter_amalonaticus_FDAARGOS_166__.RAST.CDS.3510 or Citrobacter_amalonaticus_FDAARGOS_166__.RAST.CDS.1271 | -
4-methyl-3-hydroxy-hexanoyl-ACP hydro-lyase | 4-methyl-3-hydroxy-hexanoyl-ACP → 4-methyl-trans-hex-2-enoyl-ACP + H2O | cytosol | 4.2.1.59 | - | -
4-methyl-trans-hex-2-enoyl-ACPNAD+ oxidoreductase (A-specific) | 4-methyl-trans-hex-2-enoyl-ACP + H+ + NADH → 4-methyl-hexanoyl-ACP + NAD+ | cytosol | 1.3.1.9 | Citrobacter_amalonaticus_FDAARGOS_166__.RAST.CDS.4244 | -
4-methyl-hexanoyl-ACPmalonyl-[acyl-carrier-protein] C-acyltransferase (decarboxylating) | 4-methyl-hexanoyl-ACP + H+ + Malonyl-[acyl-carrier protein] → 6-methyl-3-oxo-octanoyl-ACP + acyl carrier protein + CO2 | cytosol | 2.3.1.41 | (Citrobacter_amalonaticus_FDAARGOS_166__.RAST.CDS.1274 or Citrobacter_amalonaticus_FDAARGOS_166__.RAST.CDS.3643) and Citrobacter_amalonaticus_FDAARGOS_166__.RAST.CDS.3639 | -
6-methyl-3-oxo-octanoyl-ACPNADP+ oxidoreductase | 6-methyl-3-oxo-octanoyl-ACP + H+ + NADPH ⇌ 6-methyl-3-hydroxy-octanoyl-ACP + NADP+ | cytosol | 1.1.1.100 | Citrobacter_amalonaticus_FDAARGOS_166__.RAST.CDS.1271 or Citrobacter_amalonaticus_FDAARGOS_166__.RAST.CDS.3510 or Citrobacter_amalonaticus_FDAARGOS_166__.RAST.CDS.3641 or Citrobacter_amalonaticus_FDAARGOS_166__.RAST.CDS.3115 or Citrobacter_amalonaticus_FDAARGOS_166__.RAST.CDS.2640 | -
6-methyl-3-hydroxy-octanoyl-ACP hydro-lyase | 6-methyl-3-hydroxy-octanoyl-ACP → 6-methyl-trans-oct-2-enoyl-ACP + H2O | cytosol | 4.2.1.59 | - | -
6-methyl-trans-oct-2-enoyl-ACPNAD+ oxidoreductase (A-specific) | 6-methyl-trans-oct-2-enoyl-ACP + H+ + NADH → 6-methyl-octanoyl-ACP + NAD+ | cytosol | 1.3.1.9 | Citrobacter_amalonaticus_FDAARGOS_166__.RAST.CDS.4244 | -
6-methyl-octanoyl-ACPmalonyl-[acyl-carrier-protein] C-acyltransferase (decarboxylating) | 6-methyl-octanoyl-ACP + H+ + Malonyl-[acyl-carrier protein] → 8-methyl-3-oxo-decanoyl-ACP + acyl carrier protein + CO2 | cytosol | 2.3.1.41 | Citrobacter_amalonaticus_FDAARGOS_166__.RAST.CDS.3639 and (Citrobacter_amalonaticus_FDAARGOS_166__.RAST.CDS.3643 or Citrobacter_amalonaticus_FDAARGOS_166__.RAST.CDS.1274) | -
8-methyl-3-oxo-decanoyl-ACPNADP+ oxidoreductase | 8-methyl-3-oxo-decanoyl-ACP + H+ + NADPH ⇌ 8-methyl-3-hydroxy-decanoyl-ACP + NADP+ | cytosol | 1.1.1.100 | Citrobacter_amalonaticus_FDAARGOS_166__.RAST.CDS.1271 or Citrobacter_amalonaticus_FDAARGOS_166__.RAST.CDS.3641 or Citrobacter_amalonaticus_FDAARGOS_166__.RAST.CDS.3115 or Citrobacter_amalonaticus_FDAARGOS_166__.RAST.CDS.2640 or Citrobacter_amalonaticus_FDAARGOS_166__.RAST.CDS.3510 | -
8-methyl-3-hydroxy-decanoyl-ACP hydro-lyase | 8-methyl-3-hydroxy-decanoyl-ACP → 8-methyl-trans-dec-2-enoyl-ACP + H2O | cytosol | 4.2.1.59 | - | -
8-methyl-trans-dec-2-enoyl-ACPNAD+ oxidoreductase (A-specific) | 8-methyl-trans-dec-2-enoyl-ACP + H+ + NADH → 8-methyl-decanoyl-ACP + NAD+ | cytosol | 1.3.1.9 | Citrobacter_amalonaticus_FDAARGOS_166__.RAST.CDS.4244 | -
8-methyl-decanoyl-ACPmalonyl-[acyl-carrier-protein] C-acyltransferase (decarboxylating) | 8-methyl-decanoyl-ACP + H+ + Malonyl-[acyl-carrier protein] → 10-methyl-3-oxo-dodecanoyl-ACP + acyl carrier protein + CO2 | cytosol | 2.3.1.41 | (Citrobacter_amalonaticus_FDAARGOS_166__.RAST.CDS.3643 or Citrobacter_amalonaticus_FDAARGOS_166__.RAST.CDS.1274) and Citrobacter_amalonaticus_FDAARGOS_166__.RAST.CDS.3639 | -
10-methyl-3-oxo-dodecanoyl-ACPNADP+ oxidoreductase | 10-methyl-3-oxo-dodecanoyl-ACP + H+ + NADPH ⇌ 10-methyl-3-hydroxy-dodecanoyl-ACP + NADP+ | cytosol | 1.1.1.100 | Citrobacter_amalonaticus_FDAARGOS_166__.RAST.CDS.3510 or Citrobacter_amalonaticus_FDAARGOS_166__.RAST.CDS.2640 or Citrobacter_amalonaticus_FDAARGOS_166__.RAST.CDS.3641 or Citrobacter_amalonaticus_FDAARGOS_166__.RAST.CDS.3115 or Citrobacter_amalonaticus_FDAARGOS_166__.RAST.CDS.1271 | -
10-methyl-3-hydroxy-dodecanoyl-ACP hydro-lyase | 10-methyl-3-hydroxy-dodecanoyl-ACP → 10-methyl-trans-dodec-2-enoyl-ACP + H2O | cytosol | 4.2.1.59 | - | -
10-methyl-trans-dodec-2-enoyl-ACPNAD+ oxidoreductase (A-specific) | 10-methyl-trans-dodec-2-enoyl-ACP + H+ + NADH → 10-methyl-dodecanoyl-ACP + NAD+ | cytosol | 1.3.1.9 | Citrobacter_amalonaticus_FDAARGOS_166__.RAST.CDS.4244 | -
4-methyl-pentanoyl-ACPmalonyl-[acyl-carrier-protein] C-acyltransferase (decarboxylating) | 4-methyl-pentanoyl-ACP + H+ + Malonyl-[acyl-carrier protein] → 6-methyl-3-oxo-heptanoyl-ACP + acyl carrier protein + CO2 | cytosol | 2.3.1.41 | Citrobacter_amalonaticus_FDAARGOS_166__.RAST.CDS.3639 and (Citrobacter_amalonaticus_FDAARGOS_166__.RAST.CDS.1274 or Citrobacter_amalonaticus_FDAARGOS_166__.RAST.CDS.3643) | -
6-methyl-3-oxo-heptanoyl-ACPNADP+ oxidoreductase | 6-methyl-3-oxo-heptanoyl-ACP + H+ + NADPH ⇌ 6-methyl-3-hydroxy-heptanoyl-ACP + NADP+ | cytosol | 1.1.1.100 | Citrobacter_amalonaticus_FDAARGOS_166__.RAST.CDS.1271 or Citrobacter_amalonaticus_FDAARGOS_166__.RAST.CDS.3641 or Citrobacter_amalonaticus_FDAARGOS_166__.RAST.CDS.3115 or Citrobacter_amalonaticus_FDAARGOS_166__.RAST.CDS.2640 or Citrobacter_amalonaticus_FDAARGOS_166__.RAST.CDS.3510 | -
3-oxoacyl-[acyl-carrier-protein] synthase (n-C6:0) | Butyryl-ACP (n-C4:0ACP) + H+ + Malonyl-[acyl-carrier protein] → 3-Oxohexanoyl-[acyl-carrier protein] + acyl carrier protein + CO2 | cytosol | 2.3.1.41 | (Citrobacter_amalonaticus_FDAARGOS_166__.RAST.CDS.3639 and (Citrobacter_amalonaticus_FDAARGOS_166__.RAST.CDS.1274 or Citrobacter_amalonaticus_FDAARGOS_166__.RAST.CDS.3643)) or Citrobacter_amalonaticus_FDAARGOS_166__.RAST.CDS.241 | -
3-oxoacyl-[acyl-carrier-protein] reductase (n-C6:0) | 3-Oxohexanoyl-[acyl-carrier protein] + H+ + NADPH ⇌ (R)-3-Hydroxyhexanoyl-[acyl-carrier protein] + NADP+ | cytosol | 1.1.1.100 | Citrobacter_amalonaticus_FDAARGOS_166__.RAST.CDS.2640 or Citrobacter_amalonaticus_FDAARGOS_166__.RAST.CDS.3641 or Citrobacter_amalonaticus_FDAARGOS_166__.RAST.CDS.3115 or Citrobacter_amalonaticus_FDAARGOS_166__.RAST.CDS.3510 or Citrobacter_amalonaticus_FDAARGOS_166__.RAST.CDS.1271 | -
3-hydroxyacyl-[acyl-carrier-protein] dehydratase (n-C6:0) | (R)-3-Hydroxyhexanoyl-[acyl-carrier protein] → H2O + trans-Hex-2-enoyl-[acyl-carrier protein] | cytosol | 4.2.1.59 | - | -
enoyl-[acyl-carrier-protein] reductase (NADH) (n-C6:0) | H+ + NADH + trans-Hex-2-enoyl-[acyl-carrier protein] → Hexanoyl-ACP (n-C6:0ACP) + NAD+ | cytosol | 1.3.1.9 | Citrobacter_amalonaticus_FDAARGOS_166__.RAST.CDS.4244 | -
3-oxoacyl-[acyl-carrier-protein] synthase (n-C8:0) | H+ + Hexanoyl-ACP (n-C6:0ACP) + Malonyl-[acyl-carrier protein] → 3-Oxooctanoyl-[acyl-carrier protein] + acyl carrier protein + CO2 | cytosol | 2.3.1.41 | (Citrobacter_amalonaticus_FDAARGOS_166__.RAST.CDS.3639 and (Citrobacter_amalonaticus_FDAARGOS_166__.RAST.CDS.3643 or Citrobacter_amalonaticus_FDAARGOS_166__.RAST.CDS.1274)) or Citrobacter_amalonaticus_FDAARGOS_166__.RAST.CDS.241 | -
3-oxoacyl-[acyl-carrier-protein] reductase (n-C8:0) | 3-Oxooctanoyl-[acyl-carrier protein] + H+ + NADPH ⇌ (R)-3-Hydroxyoctanoyl-[acyl-carrier protein] + NADP+ | cytosol | 1.1.1.100 | Citrobacter_amalonaticus_FDAARGOS_166__.RAST.CDS.3115 or Citrobacter_amalonaticus_FDAARGOS_166__.RAST.CDS.3641 or Citrobacter_amalonaticus_FDAARGOS_166__.RAST.CDS.2640 or Citrobacter_amalonaticus_FDAARGOS_166__.RAST.CDS.3510 or Citrobacter_amalonaticus_FDAARGOS_166__.RAST.CDS.1271 | -
3-hydroxyacyl-[acyl-carrier-protein] dehydratase (n-C8:0) | (R)-3-Hydroxyoctanoyl-[acyl-carrier protein] → H2O + trans-Oct-2-enoyl-[acyl-carrier protein] | cytosol | 4.2.1.59 | - | -
enoyl-[acyl-carrier-protein] reductase (NADH) (n-C8:0) | H+ + NADH + trans-Oct-2-enoyl-[acyl-carrier protein] → NAD+ + Octanoyl-ACP (n-C8:0ACP) | cytosol | 1.3.1.9 | Citrobacter_amalonaticus_FDAARGOS_166__.RAST.CDS.4244 | -
6-methyl-heptanoyl-ACPmalonyl-[acyl-carrier-protein] C-acyltransferase (decarboxylating) | 6-methyl-heptanoyl-ACP + H+ + Malonyl-[acyl-carrier protein] → 8-methyl-3-oxo-nonanoyl-ACP + acyl carrier protein + CO2 | cytosol | 2.3.1.41 | Citrobacter_amalonaticus_FDAARGOS_166__.RAST.CDS.3639 and (Citrobacter_amalonaticus_FDAARGOS_166__.RAST.CDS.1274 or Citrobacter_amalonaticus_FDAARGOS_166__.RAST.CDS.3643) | -
8-methyl-3-oxo-nonanoyl-ACPNADP+ oxidoreductase | 8-methyl-3-oxo-nonanoyl-ACP + H+ + NADPH ⇌ 8-methyl-3-hydroxy-nonanoyl-ACP + NADP+ | cytosol | 1.1.1.100 | Citrobacter_amalonaticus_FDAARGOS_166__.RAST.CDS.1271 or Citrobacter_amalonaticus_FDAARGOS_166__.RAST.CDS.2640 or Citrobacter_amalonaticus_FDAARGOS_166__.RAST.CDS.3115 or Citrobacter_amalonaticus_FDAARGOS_166__.RAST.CDS.3641 or Citrobacter_amalonaticus_FDAARGOS_166__.RAST.CDS.3510 | -
8-methyl-nonanoyl-ACPmalonyl-[acyl-carrier-protein] C-acyltransferase (decarboxylating) | 8-methyl-nonanoyl-ACP + H+ + Malonyl-[acyl-carrier protein] → 10-methyl-3-oxo-undecanoyl-ACP + acyl carrier protein + CO2 | cytosol | 2.3.1.41 | (Citrobacter_amalonaticus_FDAARGOS_166__.RAST.CDS.3643 or Citrobacter_amalonaticus_FDAARGOS_166__.RAST.CDS.1274) and Citrobacter_amalonaticus_FDAARGOS_166__.RAST.CDS.3639 | -
10-methyl-3-oxo-undecanoyl-ACPNADP+ oxidoreductase | 10-methyl-3-oxo-undecanoyl-ACP + H+ + NADPH ⇌ 10-methyl-3-hydroxy-undecanoyl-ACP + NADP+ | cytosol | 1.1.1.100 | Citrobacter_amalonaticus_FDAARGOS_166__.RAST.CDS.1271 or Citrobacter_amalonaticus_FDAARGOS_166__.RAST.CDS.3115 or Citrobacter_amalonaticus_FDAARGOS_166__.RAST.CDS.3641 or Citrobacter_amalonaticus_FDAARGOS_166__.RAST.CDS.2640 or Citrobacter_amalonaticus_FDAARGOS_166__.RAST.CDS.3510 | -
beta-ketoacyl-ACP synthase | Acetyl-ACP + H+ + Malonyl-[acyl-carrier protein] → acyl carrier protein + Acetoacetyl-ACP + CO2 | cytosol | 2.3.1.41 | (Citrobacter_amalonaticus_FDAARGOS_166__.RAST.CDS.3639 and (Citrobacter_amalonaticus_FDAARGOS_166__.RAST.CDS.1274 or Citrobacter_amalonaticus_FDAARGOS_166__.RAST.CDS.3643)) or Citrobacter_amalonaticus_FDAARGOS_166__.RAST.CDS.241 | -
3-oxoacyl-[acyl-carrier-protein] reductase (n-C4:0) | Acetoacetyl-ACP + H+ + NADPH ⇌ (3R)-3-Hydroxyacyl-[acyl-carrier protein] + NADP+ | cytosol | 1.1.1.100 | Citrobacter_amalonaticus_FDAARGOS_166__.RAST.CDS.1271 or Citrobacter_amalonaticus_FDAARGOS_166__.RAST.CDS.3115 or Citrobacter_amalonaticus_FDAARGOS_166__.RAST.CDS.3641 or Citrobacter_amalonaticus_FDAARGOS_166__.RAST.CDS.2640 or Citrobacter_amalonaticus_FDAARGOS_166__.RAST.CDS.3510 | -
3-hydroxyacyl-[acyl-carrier-protein] dehydratase (n-C4:0) | (3R)-3-Hydroxyacyl-[acyl-carrier protein] → But-2-enoyl-[acyl-carrier protein] + H2O | cytosol | 4.2.1.59 | - | -
enoyl-[acyl-carrier-protein] reductase (NADH) (n-C4:0) | But-2-enoyl-[acyl-carrier protein] + H+ + NADH → Butyryl-ACP (n-C4:0ACP) + NAD+ | cytosol | 1.3.1.9 | Citrobacter_amalonaticus_FDAARGOS_166__.RAST.CDS.4244 | -
12-methyl-trans-tridec-2-enoyl-ACPNAD+ oxidoreductase (A-specific) | 12-methyl-trans-tridec-2-enoyl-ACP + H+ + NADH → 12-methyl-tridecanoyl-ACP + NAD+ | cytosol | 1.3.1.9 | Citrobacter_amalonaticus_FDAARGOS_166__.RAST.CDS.4244 | -
14-methyl-trans-pentadec-2-enoyl-ACPNAD+ oxidoreductase (A-specific) | 14-methyl-trans-pentadec-2-enoyl-ACP + H+ + NADH → 14-methyl-pentadecanoyl-ACP + NAD+ | cytosol | 1.3.1.9 | Citrobacter_amalonaticus_FDAARGOS_166__.RAST.CDS.4244 | -
4-methyl-trans-pent-2-enoyl-ACPNAD+ oxidoreductase (A-specific) | 4-methyl-trans-pent-2-enoyl-ACP + H+ + NADH → 4-methyl-pentanoyl-ACP + NAD+ | cytosol | 1.3.1.9 | Citrobacter_amalonaticus_FDAARGOS_166__.RAST.CDS.4244 | -
6-methyl-trans-hept-2-enoyl-ACPNAD+ oxidoreductase (A-specific) | 6-methyl-trans-hept-2-enoyl-ACP + H+ + NADH → 6-methyl-heptanoyl-ACP + NAD+ | cytosol | 1.3.1.9 | Citrobacter_amalonaticus_FDAARGOS_166__.RAST.CDS.4244 | -
8-methyl-trans-non-2-enoyl-ACPNAD+ oxidoreductase (A-specific) | 8-methyl-trans-non-2-enoyl-ACP + H+ + NADH → 8-methyl-nonanoyl-ACP + NAD+ | cytosol | 1.3.1.9 | Citrobacter_amalonaticus_FDAARGOS_166__.RAST.CDS.4244 | -
3-hydroxyacyl-CoA dehydratase (3-hydroxyisobutyryl-CoA) | 2-Methylprop-2-enoyl-CoA + H2O → (S)-3-Hydroxyisobutyryl-CoA | cytosol | 4.2.1.17 | Citrobacter_amalonaticus_FDAARGOS_166__.RAST.CDS.1612 or Citrobacter_amalonaticus_FDAARGOS_166__.RAST.CDS.274 | -
2-Methylprop-2-enoyl-CoA (2-Methylbut-2-enoyl-CoA) | 2-methylcrotonoyl-CoA(4-) + H2O ⇌ (2S,3S)-3-hydroxy-2-methylbutanoyl-CoA(4-) | cytosol | 4.2.1.17 | Citrobacter_amalonaticus_FDAARGOS_166__.RAST.CDS.274 or Citrobacter_amalonaticus_FDAARGOS_166__.RAST.CDS.1612 | -
3-hydroxyacyl-CoA dehydrogenase (2-Methylacetoacetyl-CoA) | (2S,3S)-3-hydroxy-2-methylbutanoyl-CoA(4-) + NAD+ ⇌ 2-methylacetoacetyl-CoA(4-) + H+ + NADH | cytosol | 1.1.1.35 | unknown gene and (Citrobacter_amalonaticus_FDAARGOS_166__.RAST.CDS.274 or Citrobacter_amalonaticus_FDAARGOS_166__.RAST.CDS.1612) | -
Fatty-Acid- Coenzyme A Ligase (Tetradecanoate) | ATP + CoA + tetradecanoate (n-C14:0) → AMP + Diphosphate + Tetradecanoyl-CoA (n-C14:0CoA) | cytosol | 6.2.1.3 | Citrobacter_amalonaticus_FDAARGOS_166__.RAST.CDS.4397 or Citrobacter_amalonaticus_FDAARGOS_166__.RAST.CDS.3532 | -
C160 Fatty Acid Activation | ATP + CoA + Hexadecanoate (n-C16:0) → AMP + Palmitoyl-CoA (n-C16:0CoA) + Diphosphate | cytosol | 6.2.1.3 | Citrobacter_amalonaticus_FDAARGOS_166__.RAST.CDS.4397 or Citrobacter_amalonaticus_FDAARGOS_166__.RAST.CDS.3532 | -
Fatty-Acid- Coenzyme A Ligase (Hexadecenoate) | ATP + CoA + Hexadecenoate (n-C16:1) ⇌ AMP + Hexadecenoyl-CoA (n-C16:1CoA) + Diphosphate | cytosol | - | Citrobacter_amalonaticus_FDAARGOS_166__.RAST.CDS.3532 or Citrobacter_amalonaticus_FDAARGOS_166__.RAST.CDS.4397 | -
C180 Fatty Acid Activation | ATP + CoA + octadecanoate (n-C18:0) → AMP + Diphosphate + Stearoyl-CoA (n-C18:0CoA) | cytosol | 6.2.1.3 | Citrobacter_amalonaticus_FDAARGOS_166__.RAST.CDS.3532 or Citrobacter_amalonaticus_FDAARGOS_166__.RAST.CDS.4397 | -
C181 Fatty Acid Activation | ATP + CoA + octadecenoate (n-C18:1) → AMP + Octadecenoyl-CoA (n-C18:1CoA) + Diphosphate | cytosol | 6.2.1.3 | Citrobacter_amalonaticus_FDAARGOS_166__.RAST.CDS.4397 or Citrobacter_amalonaticus_FDAARGOS_166__.RAST.CDS.3532 | -
fatty-acid--CoA ligase (ANTEISO15) | ATP + CoA + Fatty acid (Anteiso-C15:0) ⇌ fa4coa,Anteiso-C15:0 CoA Anteisopentadecanoyl-CoA + AMP + Diphosphate | cytosol | 6.2.1.3 | Citrobacter_amalonaticus_FDAARGOS_166__.RAST.CDS.4397 or Citrobacter_amalonaticus_FDAARGOS_166__.RAST.CDS.3532 | -
fatty-acid--CoA ligase (ANTEISO17) | ATP + CoA + Fatty acid (Anteiso-C17:0) ⇌ fa12coa,Anteiso-C17:0 CoA Anteisoheptadecanoyl-CoA + AMP + Diphosphate | cytosol | 6.2.1.3 | Citrobacter_amalonaticus_FDAARGOS_166__.RAST.CDS.4397 or Citrobacter_amalonaticus_FDAARGOS_166__.RAST.CDS.3532 | -
fatty-acid--CoA ligase (ISO14) | ATP + CoA + Fatty acid (Iso-C14:0) ⇌ AMP + fa1coa,Iso-C14:0 CoA Isotetradecanoyl-CoA + Diphosphate | cytosol | 6.2.1.3 | Citrobacter_amalonaticus_FDAARGOS_166__.RAST.CDS.4397 or Citrobacter_amalonaticus_FDAARGOS_166__.RAST.CDS.3532 | -
fatty-acid--CoA ligase (ISO15) | ATP + CoA + Fatty acid (Iso-C15:0) ⇌ AMP + fa3coa,Iso-C15:0 CoA Isopentadecanoyl-CoA + Diphosphate | cytosol | 6.2.1.3 | Citrobacter_amalonaticus_FDAARGOS_166__.RAST.CDS.3532 or Citrobacter_amalonaticus_FDAARGOS_166__.RAST.CDS.4397 | -
fatty-acid--CoA ligase (ISO16) | ATP + CoA + Fatty acid (iso-C16:0) ⇌ AMP + fa6coa,Iso-C16:0 CoA Isohexadecanoyl-CoA + Diphosphate | cytosol | 6.2.1.3 | Citrobacter_amalonaticus_FDAARGOS_166__.RAST.CDS.4397 or Citrobacter_amalonaticus_FDAARGOS_166__.RAST.CDS.3532 | -
fatty-acid--CoA ligase (ISO17) | ATP + CoA + Fatty acid (Iso-C17:0) ⇌ AMP + fa11coa, Iso-C17:0 CoA Isoheptadecanoyl-CoA + Diphosphate | cytosol | 6.2.1.3 | Citrobacter_amalonaticus_FDAARGOS_166__.RAST.CDS.3532 or Citrobacter_amalonaticus_FDAARGOS_166__.RAST.CDS.4397 | -
3-hydroxyacyl-CoA dehydrogenase (acetoacetyl-CoA) | Acetoacetyl-CoA + H+ + NADH ⇌ (S)-3-hydroxybutanoyl-CoA(4-) + NAD+ | cytosol | 1.1.1.35 | unknown gene and (Citrobacter_amalonaticus_FDAARGOS_166__.RAST.CDS.274 or Citrobacter_amalonaticus_FDAARGOS_166__.RAST.CDS.1612) | -
3-hydroxyacyl-CoA dehydratase (3-hydroxybutanoyl-CoA) | (S)-3-hydroxybutanoyl-CoA(4-) ⇌ crotonoyl-CoA(4-) + H2O | cytosol | 4.2.1.17 | Citrobacter_amalonaticus_FDAARGOS_166__.RAST.CDS.274 or Citrobacter_amalonaticus_FDAARGOS_166__.RAST.CDS.1612 | -
3-hydroxyacyl-CoA dehydrogenase (3-oxohexanoyl-CoA) | 3-Oxohexanoyl-CoA + H+ + NADH ⇌ (S)-3-Hydroxyhexanoyl-CoA + NAD+ | cytosol | 1.1.1.35 | (Citrobacter_amalonaticus_FDAARGOS_166__.RAST.CDS.1612 or Citrobacter_amalonaticus_FDAARGOS_166__.RAST.CDS.274) and unknown gene | -
3-hydroxyacyl-CoA dehydrogenase (3-oxooctanoyl-CoA) | 3-Oxooctanoyl-CoA + H+ + NADH ⇌ (S)-3-Hydroxyoctanoyl-CoA + NAD+ | cytosol | 1.1.1.35 | (Citrobacter_amalonaticus_FDAARGOS_166__.RAST.CDS.1612 or Citrobacter_amalonaticus_FDAARGOS_166__.RAST.CDS.274) and unknown gene | -
3-hydroxyacyl-CoA dehydratase (3-hydroxyoctanoyl-CoA) | (S)-3-Hydroxyoctanoyl-CoA ⇌ H2O + trans-Oct-2-enoyl-CoA | cytosol | 4.2.1.17 | Citrobacter_amalonaticus_FDAARGOS_166__.RAST.CDS.274 or Citrobacter_amalonaticus_FDAARGOS_166__.RAST.CDS.1612 | -
3-hydroxyacyl-CoA dehydrogenase (3-oxodecanoyl-CoA) | 3-Oxodecanoyl-CoA + H+ + NADH ⇌ (S)-3-Hydroxydecanoyl-CoA + NAD+ | cytosol | 1.1.1.35 | (Citrobacter_amalonaticus_FDAARGOS_166__.RAST.CDS.1612 or Citrobacter_amalonaticus_FDAARGOS_166__.RAST.CDS.274) and unknown gene | -
3-hydroxyacyl-CoA dehydratase (3-hydroxydecanoyl-CoA) | (S)-3-Hydroxydecanoyl-CoA ⇌ trans-Dec-2-enoyl-CoA + H2O | cytosol | 4.2.1.17 | Citrobacter_amalonaticus_FDAARGOS_166__.RAST.CDS.1612 or Citrobacter_amalonaticus_FDAARGOS_166__.RAST.CDS.274 | -
3-hydroxyacyl-CoA dehydrogenase (3-oxododecanoyl-CoA) | 3-Oxododecanoyl-CoA + H+ + NADH ⇌ (S)-3-Hydroxydodecanoyl-CoA + NAD+ | cytosol | 1.1.1.35 | (Citrobacter_amalonaticus_FDAARGOS_166__.RAST.CDS.1612 or Citrobacter_amalonaticus_FDAARGOS_166__.RAST.CDS.274) and unknown gene | -
3-hydroxyacyl-CoA dehydratase (3-hydroxydodecanoyl-CoA) | (S)-3-Hydroxydodecanoyl-CoA ⇌ trans-Dodec-2-enoyl-CoA + H2O | cytosol | 4.2.1.17 | Citrobacter_amalonaticus_FDAARGOS_166__.RAST.CDS.274 or Citrobacter_amalonaticus_FDAARGOS_166__.RAST.CDS.1612 | -
3-hydroxyacyl-CoA dehydrogenase (3-oxotetradecanoyl-CoA) | 3-Oxotetradecanoyl-CoA + H+ + NADH ⇌ (S)-3-Hydroxytetradecanoyl-CoA + NAD+ | cytosol | 1.1.1.35 | unknown gene and (Citrobacter_amalonaticus_FDAARGOS_166__.RAST.CDS.274 or Citrobacter_amalonaticus_FDAARGOS_166__.RAST.CDS.1612) | -
3-hydroxyacyl-CoA dehydratase (3-hydroxytetradecanoyl-CoA) | (S)-3-Hydroxytetradecanoyl-CoA ⇌ H2O + trans-Tetradec-2-enoyl-CoA | cytosol | 4.2.1.17 | Citrobacter_amalonaticus_FDAARGOS_166__.RAST.CDS.274 or Citrobacter_amalonaticus_FDAARGOS_166__.RAST.CDS.1612 | -
3-hydroxyacyl-CoA dehydrogenase (3-oxohexadecanoyl-CoA) | 3-oxopalmitoyl-CoA(4-) + H+ + NADH ⇌ (S)-3-Hydroxyhexadecanoyl-CoA + NAD+ | cytosol | 1.1.1.35 | unknown gene and (Citrobacter_amalonaticus_FDAARGOS_166__.RAST.CDS.274 or Citrobacter_amalonaticus_FDAARGOS_166__.RAST.CDS.1612) | -
3-hydroxyacyl-CoA dehydratase (3-hydroxyhexadecanoyl-CoA) | (S)-3-Hydroxyhexadecanoyl-CoA ⇌ H2O + trans-Hexadec-2-enoyl-CoA | cytosol | 4.2.1.17 | Citrobacter_amalonaticus_FDAARGOS_166__.RAST.CDS.274 or Citrobacter_amalonaticus_FDAARGOS_166__.RAST.CDS.1612 | -
3-hydroxyadipyl-CoA dehydrogenase (NADH) | (3S)-3-Hydroxyadipyl-CoA + NAD+ → H+ + NADH + 3-Oxoadipyl-CoA | cytosol | 1.1.1.35 | (Citrobacter_amalonaticus_FDAARGOS_166__.RAST.CDS.1612 or Citrobacter_amalonaticus_FDAARGOS_166__.RAST.CDS.274) and unknown gene | -

Subsystem: Fatty acid synthesis